MapMan bin: Protein translocation > peroxisome > importomer translocation system > receptor export system > Pex1-Pex6 subcomplex > component Pex1
Species: Oryza sativa ssp. indica
Database: MapMan bin assignment (PLAZA 5.0)
Identifier: 23.4.1.5.1.1
Parent bin: Protein translocation > peroxisome > importomer translocation system > receptor export system > Pex1-Pex6 subcomplex

Genes assigned to this bin (1):
- OsR498G0816598300.01
